L-histidine degradation into L-glutamate in Flagellimonas nanhaiensis

Class: Amino-acid degradation. Proteins placed by automatic annotation (unreviewed entries).

Sub-pathway: N-formimidoyl-L-glutamate from L-histidine
Step 1 of 3: histidine ammonia-lyase (EC 4.3.1.3). Genes: hutH (DX873_17145, A0A371JLN6)
  L-histidine = trans-urocanate + NH4(+) [RHEA:21232]
Step 2 of 3: urocanate hydratase (EC 4.2.1.49). Genes: DX873_17155 (A0A371JLP7)
  4-imidazolone-5-propanoate = trans-urocanate + H2O [RHEA:13101]

Sub-pathway: L-glutamate from N-formimidoyl-L-glutamate (hydrolase route)
Step 1 of 1: formimidoylglutamase (EC 3.5.3.8). Genes: hutG (DX873_17160, A0A371JLJ1)
  N-formimidoyl-L-glutamate + H2O = formamide + L-glutamate [RHEA:22492]
